Pathway: Glutathione metabolism - Streptococcus lactarius
KEGG pathway slat00480
Organism: Streptococcus lactarius (Prokaryotes > Bacteria > Bacilli > Streptococcus)
Projected from a reference pathway through KEGG orthologs, so not all of it need apply to this organism.
Class: Metabolism > Metabolism of other amino acids

Glutathione biosynthesis, glutamate => glutathione (module M00118, partly present)
Step 1: L-Glutamate => gamma-L-Glutamyl-L-cysteine. ATP + L-Glutamate + L-Cysteine <=> ADP + Orthophosphate + gamma-L-Glutamyl-L-cysteine (R00894, EC 6.3.2.2). Catalysed by glutamate---cysteine ligase: gshAB (J4854_06880).
Step 2: gamma-L-Glutamyl-L-cysteine => Glutathione. ATP + gamma-L-Glutamyl-L-cysteine + Glycine <=> ADP + Orthophosphate + Glutathione (R00497, EC 6.3.2.3). Catalysed by glutamate---cysteine ligase / glutathione synthase: gshAB.

Further reactions
NADPH + Glutathione disulfide => NADP+ + Glutathione. 2 Glutathione + NADP+ <=> Glutathione disulfide + NADPH + H+ (R00115, EC 1.8.1.7). Catalysed by glutathione reductase (NADPH): gorA (J4854_07500).
Glutathione => Glutathione disulfide. Hydrogen peroxide + 2 Glutathione <=> Glutathione disulfide + 2 H2O (R00274, EC 1.11.1.9). Catalysed by glutathione peroxidase: J4854_07165.
Cys-Gly => Glycine + L-Cysteine. Cys-Gly + H2O <=> L-Cysteine + Glycine (R00899, EC 3.4.11.2). Catalysed by aminopeptidase N: J4854_04470.
R-S-Cysteinylglycine => S-Substituted L-cysteine + Glycine. R-S-Cysteinylglycine + H2O <=> S-Substituted L-cysteine + Glycine (R04951, EC 3.4.11.2). Catalysed by aminopeptidase N: J4854_04470.
NADP+ => NADPH. 6-Phospho-D-gluconate + NADP+ <=> D-Ribulose 5-phosphate + CO2 + NADPH + H+ (R01528, EC 1.1.1.44). Catalysed by 6-phosphogluconate dehydrogenase: gndA (J4854_08245).
NADP+ => NADPH. beta-D-Glucose 6-phosphate + NADP+ <=> D-Glucono-1,5-lactone 6-phosphate + NADPH + H+ (R02736, EC 1.1.1.363, 1.1.1.49). Catalysed by glucose-6-phosphate 1-dehydrogenase: J4854_07590.
